Upstream protein: Pten
Organism: Rattus norvegicus (translated from human by orthology)
Modification: phosphorylation
Evidence: text mining, prediction, high-throughput screens or automatic expansion of pathway diagrams; not curated as such by hand; the effect may be indirect

Proteins and sites reported downstream:
1. Akt1s1: Thr247 [Sparser; PMID 19281842, 33738926]
2. Bad: Ser137 [Sparser; PMID 19566895, 29176544]
3. Ctnnb1: Ser552 [REACH; PMID 25759027]
4. Foxo1: Thr24 [Sparser; PMID 22417654]; Ser250 [Sparser; PMID 22417654]; Ser313 [Sparser; PMID 22417654]
5. Foxo3: Thr32 [REACH; PMID 34247447]; Ser252 [REACH, Sparser; PMID 19424579, 34247447]
6. Gsk3b: Ser9 [REACH, Sparser; PMID 14636889, 19258413, 21952626, 23393595, 23816568, 26974342, 29305963]
7. Irs1: Ser302 [REACH; PMID 25645159, 27432476]
8. Nos3: Ser614 [REACH, Sparser; PMID 19962452]; Ser1176 [REACH, Sparser; PMID 15979078, 19962452, 23144940, 29932504]; Ser1178 [REACH; PMID 23806663]
9. Rps6: Ser6 [REACH]
10. Src: Tyr419 [REACH, Sparser; PMID 22482061]
11. Tp53: Ser390 [REACH; PMID 29033320]
12. Ybx1: Ser100 [Sparser; PMID 26147853]
13. Zfp36l1: Ser92 [Sparser; PMID 27708140]; Ser203 [Sparser; PMID 27708140]